Organism: Aquicella siphonis SGT-108, genome GCF_902459485.1 (Gammaproteobacteria); 7 of 11 orthologous groups of one pathway present.

- ThiC, 4-amino-2-methyl-5-hydroxymethylpyrimidine (HMP) synthase ThiC (COG0422; EC 4.1.99.17): AQULUS_RS11525 (WP_148340417.1, 568 aa)
  5-amino-1-(5-phospho-beta-D-ribosyl)imidazole + S-adenosyl-L-methionine = 4-amino-2-methyl-5-(phosphooxymethyl)pyrimidine + CO + 5'-deoxyadenosine + formate + L-methionine + 3 H(+)
- ThiD, Hydroxymethylpyrimidine/phosphomethylpyrimidine kinase (COG0351; EC 2.7.1.49;EC 2.7.4.7): AQULUS_RS11545 (WP_172622861.1, 488 aa)
  4-amino-5-hydroxymethyl-2-methylpyrimidine + ATP = 4-amino-2-methyl-5-(phosphooxymethyl)pyrimidine + ADP + H(+); 4-amino-2-methyl-5-(phosphooxymethyl)pyrimidine + ATP = 4-amino-2-methyl-5-(diphosphooxymethyl)pyrimidine + ADP
- ThiS, Sulfur carrier protein ThiS (COG2104): AQULUS_RS11535 (WP_148340419.1, 67 aa)
- ThiE, Thiamine monophosphate synthase (COG0352; EC 2.5.1.3): AQULUS_RS11545 (WP_172622861.1, 488 aa)
  (1) 2-[(2R,5Z)-2-carboxy-4-methylthiazol-5(2H)-ylidene]ethyl phosphate + 4-amino-2-methyl-5-(diphosphooxymethyl)pyrimidine + 2 H(+) = thiamine phosphate + CO2 + diphosphate. (2) 2-(2-carboxy-4-methylthiazol-5-yl)ethyl phosphate + 4-amino-2-methyl-5-(diphosphooxymethyl)pyrimidine + 2 H(+) = thiamine phosphate + CO2 + diphosphate. (3) 4-methyl-5-(2-phosphooxyethyl)-thiazole + 4-amino-2-methyl-5-(diphosphooxymethyl)pyrimidine + H(+) = thiamine phosphate + diphosphate
- ThiG, Thiazole synthase ThiGH, ThiG subunit (COG2022; EC 2.8.1.10): AQULUS_RS11540 (WP_148340420.1, 263 aa)
  [ThiS sulfur-carrier protein]-C-terminal-Gly-aminoethanethioate + 2-iminoacetate + 1-deoxy-D-xylulose 5-phosphate = [ThiS sulfur-carrier protein]-C-terminal Gly-Gly + 2-[(2R,5Z)-2-carboxy-4-methylthiazol-5(2H)-ylidene]ethyl phosphate + 2 H2O + H(+)
- ThiL, Thiamine monophosphate kinase (COG0611; EC 2.7.4.16): AQULUS_RS09130 (WP_148339851.1, 318 aa)
  thiamine phosphate + ATP = thiamine diphosphate + ADP
- ThiN, Thiamine pyrophosphokinase (COG1564; EC 2.7.6.2): AQULUS_RS08680 (WP_148339749.1, 255 aa)
  thiamine + ATP = thiamine diphosphate + AMP + H(+)
Not found in this genome: ThiI (COG0301), ThiH (COG1060), ThiM (COG2145), ThiR (COG1992)

Pathway or system: Thiamine biosynthesis.
